L-histidine degradation into L-glutamate in Sphingomonas sanxanigenens DSM 19645 = NX02

Class: Amino-acid degradation. Proteins placed by automatic annotation (unreviewed entries).

Sub-pathway: N-formimidoyl-L-glutamate from L-histidine
Step 1 of 3: histidine ammonia-lyase (EC 4.3.1.3). Genes: hutH (NX02_15325, W0AEM2)
  L-histidine = trans-urocanate + NH4(+) [RHEA:21232]
Step 2 of 3: urocanate hydratase (EC 4.2.1.49). Genes: hutU (NX02_15315, W0ACD3), NX02_15070 (W0ADS8)
  4-imidazolone-5-propanoate = trans-urocanate + H2O [RHEA:13101]
Step 3 of 3: imidazolonepropionase (EC 3.5.2.7). Genes: hutI (NX02_15330, W0A9Y7)
  4-imidazolone-5-propanoate + H2O = N-formimidoyl-L-glutamate [RHEA:23660]
